AGORA2 Geobacillus vulcani PSS1: Glutamate metabolism
Organism: Geobacillus vulcani PSS1
10 reactions and 19 genes.
Reactions are grouped by the subsystem they have in other AGORA2 strains.

- 1-Pyrroline-5-carboxylate + 2 Water + Nicotinamide adenine dinucleotide -> L-glutamate + proton + Nicotinamide adenine dinucleotide - reduced in the cytoplasm. 1-pyrroline-5-carboxylate dehydrogenase (EC 1.5.1.12), encoded by g.241237.CDS.218. MetaNetX MNXR69619.
- 4-Aminobutanoate + 2-Oxoglutarate <-> L-glutamate + Succinic semialdehyde in the cytoplasm. 4-aminobutyrate transaminase (EC 2.6.1.19), encoded by g.241237.CDS.2634. MetaNetX MNXR30569.
- ATP + L-glutamate + Ammonium -> ADP + L-glutamine + proton + hydrogenphosphate in the cytoplasm. Glutamine Synthetase (EC 6.3.1.2), encoded by g.241237.CDS.3475 or g.241237.CDS.2910. Rhea 16172; KEGG R00253; MetaNetX MNXR100024.
- L-glutamine + Water -> L-glutamate + Ammonium in the cytoplasm. glutaminase (EC 1.4.1.13, 1.4.7.1, 3.5.1.2, 3.5.1.38, 4.3.3.6, 6.3.4.2, 6.3.5.2, 6.3.5.4, 6.3.5.5), encoded by g.241237.CDS.2848. Rhea 15892; KEGG R00256; MetaNetX MNXR100030.
- L-glutamate + proton -> 4-Aminobutanoate + Carbon dioxide in the cytoplasm. Glutamate Decarboxylase (EC 4.1.1.15), encoded by g.241237.CDS.3258 or g.241237.CDS.1154. Rhea 17788; KEGG R00261; MetaNetX MNXR95942.
- L-glutamate + Water + Nicotinamide adenine dinucleotide -> 2-Oxoglutarate + proton + Nicotinamide adenine dinucleotide - reduced + Ammonium in the cytoplasm. glutamate dehydrogenase (NAD) (EC 1.4.1.4), encoded by g.241237.CDS.779 or g.241237.CDS.2481. MetaNetX MNXR82979.
- 2-Oxoglutarate + D-alanine <-> D-Glutamate + Pyruvate in the cytoplasm. D-alanine transaminase (EC 2.6.1.21), encoded by g.241237.CDS.748. MetaNetX MNXR629.
- D-Glutamate <-> L-glutamate in the cytoplasm. glutamate racemase (EC 5.1.1.3), encoded by g.241237.CDS.1284 or g.241237.CDS.1478. MetaNetX MNXR31606.
- 2 L-glutamate + Nicotinamide adenine dinucleotide phosphate <-> 2-Oxoglutarate + L-glutamine + proton + Nicotinamide adenine dinucleotide phosphate - reduced in the cytoplasm. L-Glutamate:NADP+ oxidoreductase (transaminating) (EC 1.4.1.13), encoded by g.241237.CDS.3298 and (g.241237.CDS.729 or g.241237.CDS.1471 or g.241237.CDS.487 or g.241237.CDS.3387 or g.241237.CDS.465 or g.241237.CDS.3425). MetaNetX MNXR31609.
- L-Glutamate 5-semialdehyde + Water + Nicotinamide adenine dinucleotide -> L-glutamate + 2 proton + Nicotinamide adenine dinucleotide - reduced in the cytoplasm. 1-pyrroline-5-carboxylate dehydrogenase (EC 1.5.1.12), encoded by g.241237.CDS.218. MetaNetX MNXR32297.

Genes: g.241237.CDS.2634, g.241237.CDS.748, g.241237.CDS.3475, g.241237.CDS.2910, g.241237.CDS.3258, g.241237.CDS.1154, g.241237.CDS.779, g.241237.CDS.2481, g.241237.CDS.2848, g.241237.CDS.3298, g.241237.CDS.729, g.241237.CDS.1471, g.241237.CDS.487, g.241237.CDS.3387, g.241237.CDS.465, g.241237.CDS.3425, g.241237.CDS.1284, g.241237.CDS.1478, g.241237.CDS.218